Organism: Nocardioides thalensis. Proteins placed by automatic annotation (unreviewed entries).

Sub-pathway: L-threonine from L-aspartate
Step 1 of 5: aspartate kinase (EC 2.7.2.4). Genes: HNR19_000115 (A0A853BX61)
  L-aspartate + ATP = 4-phospho-L-aspartate + ADP [RHEA:23776]
Step 2 of 5: aspartate-semialdehyde dehydrogenase (EC 1.2.1.11). Genes: asd (HNR19_000116, A0A853BYA9)
  L-aspartate 4-semialdehyde + phosphate + NADP(+) = 4-phospho-L-aspartate + NADPH + H(+) [RHEA:24284]
Step 3 of 5: homoserine dehydrogenase (EC 1.1.1.3). Genes: HNR19_002785 (A0A853C4D7)
  L-homoserine + NAD(+) = L-aspartate 4-semialdehyde + NADH + H(+) [RHEA:15757]
  L-homoserine + NADP(+) = L-aspartate 4-semialdehyde + NADPH + H(+) [RHEA:15761]
Step 4 of 5: homoserine kinase (EC 2.7.1.39). Genes: thrB (HNR19_002783, A0A853C337)
  L-homoserine + ATP = O-phospho-L-homoserine + ADP + H(+) [RHEA:13985]
Step 5 of 5: threonine synthase (EC 4.2.3.1). Genes: HNR19_002784 (A0A853C4Z5)
  O-phospho-L-homoserine + H2O = L-threonine + phosphate [RHEA:10840]

Pathway: L-threonine biosynthesis (amino-acid biosynthesis) in Nocardioides thalensis.
